Pathway: Acarbose and validamycin biosynthesis - Bacillus halotolerans
KEGG pathway bht00525
Organism: Bacillus halotolerans (Prokaryotes > Bacteria > Bacilli > Bacillus)
The steps and any description are KEGG's general ones. This genome's genes are matched to them by orthology.
Only part of this genome's gene assignments is listed here.
Class: Metabolism > Biosynthesis of other secondary metabolites

Reactions
* dTDP-glucose => dTDP-4-oxo-6-deoxy-D-glucose. dTDP-glucose <=> dTDP-4-oxo-6-deoxy-D-glucose + H2O (R06513, EC 4.2.1.46). Catalysed by dTDP-glucose 4,6-dehydratase: rfbB (DIC78_12055).
